MapMan bin: Cell cycle organisation > mitosis and meiosis > metaphase to anaphase transition > Anaphase-Promoting Complex/Cyclosome (APC/C)-dependent ubiquitination > regulatory protein (OSD1/UVI4)
Species: Solanum tuberosum
Database: MapMan bin assignment (PLAZA 5.0)
Identifier: 13.3.3.1.5
Parent bin: Cell cycle organisation > mitosis and meiosis > metaphase to anaphase transition > Anaphase-Promoting Complex/Cyclosome (APC/C)-dependent ubiquitination

Genes assigned to this bin (1):
- LOC102593365 (protein POLYCHOME)
